A KEGG organism pathway
Organism: Thalassospira xiamenensis (Prokaryotes > Bacteria > Alphaproteobacteria > Thalassospira)
Derived from the reference map by orthology, which does not show that the pathway is active here.

## Reaction sequence 1 (genes listed for only part of it)
1) Pyruvate => (R)-2-Methylmalate. Reaction R07399. No gene is listed for this step.
2) (R)-2-Methylmalate <=> 2-Methylmaleate. (R)-2-Methylmalate <=> 2-Methylmaleate + H2O (R03896, EC 4.2.1.35). Catalysed by 3-isopropylmalate/(R)-2-methylmalate dehydratase large subunit: TH3_01680; 3-isopropylmalate/(R)-2-methylmalate dehydratase small subunit: TH3_01670.
3) 2-Methylmaleate <=> D-erythro-3-Methylmalate. 2-Methylmaleate + H2O <=> D-erythro-3-Methylmalate (R03898, EC 4.2.1.35). Catalysed by 3-isopropylmalate/(R)-2-methylmalate dehydratase large subunit: TH3_01680; 3-isopropylmalate/(R)-2-methylmalate dehydratase small subunit: TH3_01670.
4) D-erythro-3-Methylmalate <=> 2-Oxobutanoate. 2-Oxobutanoate + CO2 + NADH + H+ <=> D-erythro-3-Methylmalate + NAD+ (R00994, EC 1.1.1.85). Catalysed by 3-isopropylmalate dehydrogenase: TH3_01665.

## Further reactions
  Pyruvate => (S)-2-Acetolactate. (S)-2-Acetolactate + CO2 <=> 2 Pyruvate (R00226, EC 2.2.1.6). Catalysed by acetolactate synthase I/II/III large subunit: TH3_11260, TH3_15150, TH3_19560; acetolactate synthase I/III small subunit: TH3_15155.
  Propanoyl-CoA + Glyoxylate <=> L-erythro-3-Methylmalyl-CoA (R00934, EC 4.1.3.24). Catalysed by malyl-CoA/(S)-citramalyl-CoA lyase: TH3_02680.
  L-erythro-3-Methylmalyl-CoA <=> 2-Methylfumaryl-CoA. L-erythro-3-Methylmalyl-CoA <=> 2-Methylfumaryl-CoA + H2O (R05076, EC 4.2.1.148). Catalysed by 2-methylfumaryl-CoA hydratase: TH3_18445.
  Itaconate <=> Itaconyl-CoA. ATP + Itaconate + CoA <=> ADP + Orthophosphate + Itaconyl-CoA (R02404, EC 6.2.1.5). Catalysed by succinyl-CoA synthetase alpha subunit: TH3_01295; succinyl-CoA synthetase beta subunit: TH3_01300.
  (3S)-Citramalyl-CoA <=> Pyruvate. (3S)-Citramalyl-CoA <=> Acetyl-CoA + Pyruvate (R00237, EC 4.1.3.25). Catalysed by malyl-CoA/(S)-citramalyl-CoA lyase: TH3_02680.

The pathway described above: C5-Branched dibasic acid metabolism - Thalassospira xiamenensis
KEGG pathway txi00660
Class: Metabolism > Carbohydrate metabolism
